Oxidative phosphorylation in Mycetocola zhadangensis

Class: Energy metabolism. Proteins placed by automatic annotation (unreviewed entries).

Member: cytochrome-c oxidase (EC 7.1.1.9). Genes: ctaD (D9V28_05420, A0A3L7J6F5)
  4 Fe(II)-[cytochrome c] + O2 + 8 H(+)(in) = 4 Fe(III)-[cytochrome c] + 2 H2O + 4 H(+)(out) [RHEA:11436]
